Organism: Lichenicola cladoniae PAMC 26569, genome GCF_013201075.1 (Alphaproteobacteria); 11 of 11 orthologous groups of one pathway present.

- MurA, UDP-N-acetylglucosamine enolpyruvyl transferase (COG0766; EC 2.5.1.7): HN018_RS10355 (WP_171833934.1, 420 aa), HN018_RS13640 (WP_171836667.1, 448 aa)
- MurB, UDP-N-acetylmuramate dehydrogenase (COG0812; 1.3.1.98): HN018_RS14070 (WP_171833452.1, 321 aa)
- MurC, UDP-N-acetylmuramate-alanine ligase (COG0773; EC 6.3.2.8): HN018_RS14065 (WP_171833453.1, 476 aa)
- MurD, UDP-N-acetylmuramoylalanine-D-glutamate ligase (COG0771; EC 6.3.2.9): HN018_RS14050 (WP_171833456.1, 443 aa)
- MurE, UDP-N-acetylmuramyl tripeptide synthase (COG0769; EC 6.3.2.13): HN018_RS14035 (WP_171833459.1, 512 aa)
- MurF, UDP-N-acetylmuramyl pentapeptide synthase (COG0770; EC 6.3.2.10): HN018_RS14040 (WP_171833458.1, 472 aa)
- Rfe, UDP-N-acetylmuramyl pentapeptide phosphotransferase/UDP-N-acetylglucosamine-1-phosphate transferase (COG0472; EC 2.7.8.13): HN018_RS14045 (WP_171833457.1, 362 aa), HN018_RS14490 (WP_239478683.1, 356 aa)
- MurG, UDP-N-acetylglucosamine:LPS N-acetylglucosamine transferase (COG0707; EC 2.4.1.227): HN018_RS14060 (WP_171833454.1, 401 aa)
- MurI, Glutamate racemase (COG0796; EC 5.1.1.3): HN018_RS12925 (WP_171836297.1, 288 aa)
- DdlA, D-alanine-D-alanine ligase (COG1181; EC 6.3.2.4): HN018_RS14075 (WP_171833451.1, 317 aa)
- Alr, Alanine racemase (COG0787; EC 5.1.1.1): HN018_RS02075 (WP_171836073.1, 376 aa)

Pathway or system: Mureine biosynthesis.
